# Flagellar assembly - Pseudomonas qingdaonensis
KEGG pathway pqi02040
Organism: Pseudomonas qingdaonensis (Prokaryotes > Bacteria > other Gammaproteobacteria > Pseudomonas)
Projected from a reference pathway through KEGG orthologs, so not all of it need apply to this organism.
Only part of this genome's gene assignments is listed here.
Class: Cellular Processes > Cell motility

[Genes]
flgA (KH389_08255): flagellar basal body P-ring formation protein FlgA [K02386]
flgB (KH389_08280): flagellar basal-body rod protein FlgB [K02387]
flgC (KH389_08285): flagellar basal-body rod protein FlgC [K02388]
flgD (KH389_08290): flagellar basal-body rod modification protein FlgD [K02389]
flgE (KH389_08295): flagellar hook protein FlgE [K02390]
flgG (KH389_08310): flagellar basal-body rod protein FlgG [K02392]
flgH (KH389_08315): flagellar L-ring protein FlgH [K02393]
flgJ (KH389_08325): peptidoglycan hydrolase FlgJ [K02395]
flgK (KH389_08330): flagellar hook-associated protein 1 [K02396]
KH389_08335: flagellar hook-associated protein 3 [K02397]
flgM (KH389_08250): flagellar biosynthesis anti-sigma factor FlgM [K02398]
flhA (KH389_08495): flagellar biosynthesis protein FlhA [K02400]
flhB (KH389_08490): flagellar biosynthesis protein FlhB [K02401]
KH389_08510: RNA polymerase sigma factor FliA [K02405]
KH389_08365: flagellin FliC [K02406]
fliD (KH389_08375): flagellar hook-associated protein 2 [K02407]
fliE (KH389_08405): flagellar hook-basal body complex protein FliE [K02408]
fliF (KH389_08410): flagellar M-ring protein FliF [K02409]
fliG (KH389_08415): flagellar motor switch protein FliG [K02410]
fliH (KH389_08420): flagellar assembly protein FliH [K02411]
fliI (KH389_08425): flagellar protein export ATPase FliI [K02412; EC 7.4.2.8]
fliJ (KH389_08430): flagellar protein FliJ [K02413]
KH389_08450: flagellar hook-length control protein FliK [K02414]
fliL (KH389_08455): flagellar protein FliL [K02415]
fliL (KH389_25930): flagellar protein FliL [K02415]
fliM (KH389_08460): flagellar motor switch protein FliM [K02416]
fliN (KH389_08465): flagellar motor switch protein FliN [K02417]
fliO (KH389_08470): flagellar biosynthetic protein FliO [K02418]
fliP (KH389_08475): flagellar type III secretion system pore protein FliP [K02419]
fliQ (KH389_08480): flagellar biosynthesis protein FliQ [K02420]
fliR (KH389_08485): flagellar type III secretion system protein FliR [K02421]
fliS (KH389_08380): flagellar secretion chaperone FliS [K02422]
motA (KH389_02375): flagellar motor stator protein MotA [K02556]
KH389_08535: flagellar motor protein [K02556]
motB (KH389_02380): chemotaxis protein MotB [K02557]
motD (KH389_08540): chemotaxis protein MotB [K02557]
rpoD (KH389_24675): RNA polymerase primary sigma factor [K03086]
KH389_05035: RNA polymerase factor sigma-54 [K03092]
fleQ (KH389_08390): transcriptional regulator FleQ [K10941]
KH389_08400: sigma-54-dependent Fis family transcriptional regulator [K10943]
